One subsystem of EMBL GEMs Niabella ginsenosidivorans BS26, a genome-scale metabolic model of Niabella ginsenosidivorans BS26: 89 reactions and 3 genes.
The model file names no subsystems; reactions are grouped by the subsystem or pathway that their identifiers have in BiGG, VMH, KEGG or MetaCyc, so a group may be only a fragment of its pathway.

reaction | equation | compartment | EC | gene rule | PMID
3 hydroxyphenylacetic acid transport via diffusion extracellular to periplasm | 3 Hydroxyphenylacetic acid [extracellular space] ⇌ 3 Hydroxyphenylacetic acid [periplasm] | several | - | WP_067760667.1 | -
4-hydroxy-benzyl alcohol transport via diffusion (extracellular to periplasm) | 4-Hydroxy-benzyl alcohol [extracellular space] ⇌ 4-Hydroxy-benzyl alcohol [periplasm] | several | - | WP_067760778.1 or WP_067762059.1 | -
5-Dehydro-D-gluconate transport via diffusion (extracellular to periplasm) | 5-Dehydro-D-gluconate [extracellular space] ⇌ 5-Dehydro-D-gluconate [periplasm] | several | - | - | -
Acetate transport via diffusion (extracellular to periplasm) | Acetate [extracellular space] ⇌ Acetate [periplasm] | several | - | WP_067760778.1 or WP_067762059.1 | -
D-alanyl-D-alanine (DalaDala) transport via diffusion (extracellular to periplasm) | D-Alanyl-D-alanine [extracellular space] ⇌ D-Alanyl-D-alanine [periplasm] | several | - | - | -
L-arabinose transport via diffusion (extracellular to periplasm) | L-Arabinose [extracellular space] ⇌ L-Arabinose [periplasm] | several | - | - | -
Arsenite transport via diffusion (extracellular to periplasm) | Arsenite [extracellular space] ⇌ Arsenite [periplasm] | several | - | - | -
L-aspartate transport via diffusion (extracellular to periplasm) | L-Aspartate [extracellular space] ⇌ L-Aspartate [periplasm] | several | - | - | -
Butanesulfonate transport via diffusion (extracellular to periplasm) | Butanesulfonate [extracellular space] ⇌ Butanesulfonate [periplasm] | several | - | WP_067760778.1 or WP_067762059.1 | -
Butyrate transport via diffusion (extracellular to periplasm) | Butyrate (n-C4:0) [extracellular space] ⇌ Butyrate (n-C4:0) [periplasm] | several | - | WP_067760778.1 or WP_067762059.1 | -
Calcium (Ca+2) transport via diffusion (extracellular to periplasm) | Calcium [extracellular space] ⇌ Calcium [periplasm] | several | 3.6.3.8 | WP_067760778.1 or WP_067762059.1 | -
Cadmium (Cd+2) transport via diffusion (extracellular to periplasm) | Cadmium [extracellular space] ⇌ Cadmium [periplasm] | several | - | WP_067760778.1 or WP_067762059.1 | -
L-Cysteinylglycine transport via diffusion (extracellular to periplasm) | Cys-Gly [extracellular space] ⇌ Cys-Gly [periplasm] | several | - | - | -
Cellobiose transport transport via diffusion extracellular to periplasm | Cellobiose [extracellular space] ⇌ Cellobiose [periplasm] | several | - | WP_067760667.1 | -
Cellobiose transport via permease | Cellobiose [periplasm] → Cellobiose [cytosol] | several | - | - | -
Chloride (Cl-1) transport via diffusion (extracellular to periplasm) | Chloride [extracellular space] ⇌ Chloride [periplasm] | several | - | WP_067760778.1 or WP_067762059.1 | -
CO2 transport via diffusion (extracellular to periplasm) | CO2 [extracellular space] ⇌ CO2 [periplasm] | several | - | WP_067760778.1 or WP_067762059.1 | -
Cobalt (Co+2) transport via diffusion (extracellular to periplasm) | Co2+ [extracellular space] ⇌ Co2+ [periplasm] | several | - | WP_067760778.1 or WP_067762059.1 | -
Copper (Cu+2) transport via diffusion (extracellular to periplasm) | Cu2+ [extracellular space] ⇌ Cu2+ [periplasm] | several | - | WP_067760778.1 or WP_067762059.1 | -
Copper (Cu+1) transport via diffusion (extracellular to periplasm) | Cu+ [extracellular space] ⇌ Cu+ [periplasm] | several | - | WP_067760778.1 or WP_067762059.1 | -
L-cysteine transport via diffusion (extracellular to periplasm) | L-Cysteine [extracellular space] ⇌ L-Cysteine [periplasm] | several | - | - | -
D-Alanine transport via diffusion (extracellular to periplasm) | D-Alanine [extracellular space] ⇌ D-Alanine [periplasm] | several | - | - | -
D-arabinose transport via diffusion (extracellular to periplasm) | D Arabinose [extracellular space] ⇌ D Arabinose [periplasm] | several | - | WP_067760667.1 | -
Deoxyguanosine transport via diffusion (extracellular to periplasm) | Deoxyguanosine [extracellular space] ⇌ Deoxyguanosine [periplasm] | several | - | - | -
Deoxyinosine transport via diffusion (extracellular to periplasm) | Deoxyinosine [extracellular space] ⇌ Deoxyinosine [periplasm] | several | - | - | -
Ethanesulfonate transport via diffusion (extracellular to periplasm) | Ethanesulfonate [extracellular space] ⇌ Ethanesulfonate [periplasm] | several | - | WP_067760778.1 or WP_067762059.1 | -
Ethanol transport via diffusion (extracellular to periplasm) | Ethanol [extracellular space] ⇌ Ethanol [periplasm] | several | - | WP_067760778.1 or WP_067762059.1 | -
Iron (II) transport via diffusion (extracellular to periplasm) | Fe2+ [extracellular space] ⇌ Fe2+ [periplasm] | several | - | WP_067760778.1 or WP_067762059.1 | -
Iron (III) transport via diffusion (extracellular to periplasm) | Fe3+ [extracellular space] ⇌ Fe3+ [periplasm] | several | - | WP_067760778.1 or WP_067762059.1 | -
Formate transport via diffusion (extracellular to periplasm) | Formate [extracellular space] ⇌ Formate [periplasm] | several | - | WP_067760778.1 or WP_067762059.1 | -
D-fructose transport via diffusion (extracellular to periplasm) | D-Fructose [extracellular space] ⇌ D-Fructose [periplasm] | several | - | - | -
L-fucose transport via diffusion (extracellular to periplasm) | L-Fucose [extracellular space] ⇌ L-Fucose [periplasm] | several | - | - | -
Fumarate transport via diffusion (extracellular to periplasm) | Fumarate [extracellular space] ⇌ Fumarate [periplasm] | several | - | - | -
D-glucose 1-phosphate transport via diffusion | D-Glucose 1-phosphate [extracellular space] ⇌ D-Glucose 1-phosphate [periplasm] | several | - | - | -
D-galactose 1-phosphate transport via diffusion (extracellular to periplasm) | Alpha-D-Galactose 1-phosphate [extracellular space] ⇌ Alpha-D-Galactose 1-phosphate [periplasm] | several | - | - | -
L-galactonate transport via diffusion (extracellular to periplasm) | L-Galactonate [extracellular space] ⇌ L-Galactonate [periplasm] | several | - | - | -
D-galactarte transport via diffusion (extracellular to periplasm) | D-Galactarate [extracellular space] ⇌ D-Galactarate [periplasm] | several | - | - | -
D-galactose transport via diffusion (extracellular to periplasm) | D-Galactose [extracellular space] ⇌ D-Galactose [periplasm] | several | - | - | -
D-galacturonate transport via diffusion (extracellular to periplasm) | D-Galacturonate [extracellular space] ⇌ D-Galacturonate [periplasm] | several | - | WP_067760778.1 or WP_067762059.1 | -
D-glucarate transport via diffusion (extracellular to periplasm) | D-Glucarate [extracellular space] ⇌ D-Glucarate [periplasm] | several | - | - | -
D-glucuronat transport via diffusion (extracellular to periplasm) | D-Glucuronate [extracellular space] ⇌ D-Glucuronate [periplasm] | several | - | WP_067760778.1 or WP_067762059.1 | -
D-glycerate transport via diffusion (extracellular to periplasm) | (R)-Glycerate [extracellular space] ⇌ (R)-Glycerate [periplasm] | several | - | - | -
Glycerol transport via diffusion (extracellular to periplasm) | Glycerol [extracellular space] ⇌ Glycerol [periplasm] | several | - | WP_067760778.1 or WP_067762059.1 | -
Guanosine transport via diffusion (extracellular to periplasm) | Guanosine [extracellular space] ⇌ Guanosine [periplasm] | several | - | - | -
Glutathione transport via diffusion (extracellular to periplasm) | Reduced glutathione [extracellular space] ⇌ Reduced glutathione [periplasm] | several | - | - | -
H2O transport via diffusion (extracellular to periplasm) | H2O [extracellular space] ⇌ H2O [periplasm] | several | - | WP_067760778.1 or WP_067762059.1 (can also be spontaneous) | -
H2s transport via diffusion (extracellular to periplasm) | Hydrogen sulfide [extracellular space] ⇌ Hydrogen sulfide [periplasm] | several | - | - | -
Hydrogen transport via diffusion (extracellular to periplasm) | H2 [extracellular space] ⇌ H2 [periplasm] | several | - | WP_067760778.1 or WP_067762059.1 | -
Proton transport via diffusion (extracellular to periplasm) | H+ [extracellular space] ⇌ H+ [periplasm] | several | - | WP_067760778.1 or WP_067762059.1 | -
Hypoxanthine transport via diffusion (extracellular to periplasm) | Hypoxanthine [extracellular space] ⇌ Hypoxanthine [periplasm] | several | - | WP_067760778.1 or WP_067762059.1 | -
L-idonate transport via diffusion (extracellular to periplasm) | L-Idonate [extracellular space] ⇌ L-Idonate [periplasm] | several | - | - | -
L-isoleucine transport via diffusion (extracellular to periplasm) | L-Isoleucine [extracellular space] ⇌ L-Isoleucine [periplasm] | several | - | WP_067760778.1 or WP_067762059.1 | -
Inositol transport via diffusion (extracellular to periplasm) | Myo-Inositol [extracellular space] ⇌ Myo-Inositol [periplasm] | several | - | - | -
Isethionate transport via diffusion (extracellular to periplasm) | Isethionic acid [extracellular space] ⇌ Isethionic acid [periplasm] | several | - | WP_067760778.1 or WP_067762059.1 | -
Potassium transport via diffusion (extracellular to periplasm) | Potassium [extracellular space] ⇌ Potassium [periplasm] | several | - | WP_067760778.1 or WP_067762059.1 | -
L-leucine transport via diffusion (extracellular to periplasm) | L-Leucine [extracellular space] ⇌ L-Leucine [periplasm] | several | - | WP_067760778.1 or WP_067762059.1 | -
L-Lyxose transport via diffusion (extracellular to periplasm) | L-Lyxose [extracellular space] ⇌ L-Lyxose [periplasm] | several | - | - | -
D-Malate transport via diffusion (extracellular to periplasm) | D-Malate [extracellular space] ⇌ D-Malate [periplasm] | several | - | - | -
Malate transport via diffusion (extracellular to periplasm) | L-Malate [extracellular space] ⇌ L-Malate [periplasm] | several | - | - | -
Melibiose transport via diffusion (extracellular to periplasm) | Melibiose [extracellular space] ⇌ Melibiose [periplasm] | several | - | - | -
Methanol transport via diffusion (extracellular to periplasm) | Methanol [extracellular space] ⇌ Methanol [periplasm] | several | - | WP_067760778.1 or WP_067762059.1 | -
Magnesium (Mg+2) transport via diffusion (extracellular to periplasm) | Magnesium [extracellular space] ⇌ Magnesium [periplasm] | several | - | WP_067760778.1 or WP_067762059.1 | -
Manganese (Mn+2) transport via diffusion (extracellular to periplasm) | Mn2+ [extracellular space] ⇌ Mn2+ [periplasm] | several | - | WP_067760778.1 or WP_067762059.1 | -
Methanesulfonate transport via diffusion (extracellular to periplasm) | Methanesulfonate [extracellular space] ⇌ Methanesulfonate [periplasm] | several | - | WP_067760778.1 or WP_067762059.1 | -
Sodium transport via diffusion (extracellular to periplasm) | Sodium [extracellular space] ⇌ Sodium [periplasm] | several | - | WP_067760778.1 or WP_067762059.1 | -
Ammonia transport via diffusion (extracellular to periplasm) | Ammonium [extracellular space] ⇌ Ammonium [periplasm] | several | - | WP_067760778.1 or WP_067762059.1 (can also be spontaneous) | -
Nickel transport via diffusion (extracellular to periplasm) | Nickel [extracellular space] ⇌ Nickel [periplasm] | several | - | WP_067760778.1 or WP_067762059.1 | -
Nitrite transport via diffusion (extracellular to periplasm) | Nitrite [extracellular space] ⇌ Nitrite [periplasm] | several | - | WP_067760778.1 or WP_067762059.1 | -
Nitrate transport via diffusion (extracellular to periplasm) | Nitrate [extracellular space] ⇌ Nitrate [periplasm] | several | - | WP_067760778.1 or WP_067762059.1 | -
Oxaloacetate transport via diffusion extracellular to periplasm | Oxaloacetate [extracellular space] ⇌ Oxaloacetate [periplasm] | several | 5.3.2.2 | - | -
Orotate transport via diffusion (extracellular to periplasm) | Orotate [extracellular space] ⇌ Orotate [periplasm] | several | - | - | -
L-phenylalanine transport via diffusion (extracellular to periplasm) | L-Phenylalanine [extracellular space] ⇌ L-Phenylalanine [periplasm] | several | - | - | -
Phosphate transport via diffusion (extracellular to periplasm) | Phosphate [extracellular space] ⇌ Phosphate [periplasm] | several | - | WP_067760778.1 or WP_067762059.1 | -
Propionate transport via diffusion | Propionate (n-C3:0) [extracellular space] ⇌ Propionate (n-C3:0) [periplasm] | several | - | WP_067760778.1 or WP_067762059.1 | -
Pyruvate transport via diffusion (extracellular to periplasm) | Pyruvate [extracellular space] ⇌ Pyruvate [periplasm] | several | - | WP_067760778.1 or WP_067762059.1 | -
Raffinose transport transport via diffusion extracellular to periplasm | Raffinose [extracellular space] ⇌ Raffinose [periplasm] | several | - | WP_067760667.1 | -
L-rhamnose transport via diffusion (extracellular to periplasm) | L-Rhamnose [extracellular space] ⇌ L-Rhamnose [periplasm] | several | - | - | -
Shikimate transport via diffusion (extracellular to periplasm) | Shikimate [extracellular space] ⇌ Shikimate [periplasm] | several | - | - | -
Sulfite transport via diffusion (extracellular to periplasm) | Sulfite [extracellular space] ⇌ Sulfite [periplasm] | several | - | WP_067760778.1 or WP_067762059.1 | -
Sulfate transport via diffusion (extracellular to periplasm) | Sulfate [extracellular space] ⇌ Sulfate [periplasm] | several | - | WP_067760778.1 or WP_067762059.1 | -
Succinate transport via diffusion (extracellular to periplasm) | Succinate [extracellular space] ⇌ Succinate [periplasm] | several | - | - | -
Sulfoaceate transport via diffusion (extracellular to periplasm) | Sulfoacetate [extracellular space] ⇌ Sulfoacetate [periplasm] | several | - | WP_067760778.1 or WP_067762059.1 | -
D-tartrate transport via diffusion (extracellular to periplasm) | D-tartrate [extracellular space] ⇌ D-tartrate [periplasm] | several | - | - | -
Taurine transport via diffusion (extracellular to periplasm) | Taurine [extracellular space] ⇌ Taurine [periplasm] | several | - | WP_067760778.1 or WP_067762059.1 | -
L-tryptophan transport via diffusion (extracellular to periplasm) | L-Tryptophan [extracellular space] ⇌ L-Tryptophan [periplasm] | several | - | - | -
Thiosulfate transport via diffusion (extracellular to periplasm) | Thiosulfate [extracellular space] ⇌ Thiosulfate [periplasm] | several | - | WP_067760778.1 or WP_067762059.1 | -
L-valine transport via diffusion (extracellular to periplasm) | L-Valine [extracellular space] ⇌ L-Valine [periplasm] | several | - | WP_067760778.1 or WP_067762059.1 | -
D-xylose transport via diffusion (extracellular to periplasm) | D-Xylose [extracellular space] ⇌ D-Xylose [periplasm] | several | - | - | -
Zinc (Zn+2) transport via diffusion (extracellular to periplasm) | Zinc [extracellular space] ⇌ Zinc [periplasm] | several | - | WP_067760778.1 or WP_067762059.1 | -

Subsystem: Transport, Outer Membrane Porin